One subsystem of EMBL GEMs Smaragdicoccus niigatensis DSM 44881 NBRC 103563, a genome-scale metabolic model of Smaragdicoccus niigatensis DSM 44881 NBRC 103563: 35 reactions and 29 genes.
The model file names no subsystems; reactions are grouped by the subsystem or pathway that their identifiers have in BiGG, VMH, KEGG or MetaCyc, so a group may be only a fragment of its pathway.

1. Acetylornithine deacetylase, EC 3.5.1.16
   N2-Acetyl-L-ornithine + H2O → Acetate + Ornithine  (cytosol)
   Genes: WP_018162264.1

2. Ornithine carbamoyltransferase, EC 2.1.3.3
   Carbamoyl phosphate + Ornithine ⇌ L-Citrulline + H+ + Phosphate  (cytosol)
   Genes: WP_018160566.1

3. Argininosuccinate synthase, EC 6.3.4.5
   L-Aspartate + ATP + L-Citrulline → AMP + N(omega)-(L-Arginino)succinate + H+ + Diphosphate  (cytosol)
   Genes: WP_018160564.1

4. Argininosuccinate lyase, EC 4.3.2.1
   N(omega)-(L-Arginino)succinate ⇌ L-Arginine + Fumarate  (cytosol)
   Genes: WP_018160563.1

5. L Arginine pyruvate transaminase, EC 2.6.1.84
   L-Arginine + Pyruvate ⇌ L-Alanine + 2-Oxoarginine  (cytosol)
   Genes: WP_018162179.1

6. Oxoarginine decarboxylase, EC 4.1.1.75
   H+ + 2-Oxoarginine → CO2 + 4-Guanidinobutanal  (cytosol)

7. 4 Guanidinobutanoate, EC 1.2.1.54
   H2O + Nicotinamide adenine dinucleotide + 4-Guanidinobutanal → 2 H+ + Nicotinamide adenine dinucleotide - reduced + 4 Guanidinobutanoate  (cytosol)
   Genes: WP_018162074.1

8. 4-Guanidinobutanoate amidinohydrolase, EC 3.5.3.7
   H2O + 4 Guanidinobutanoate → 4-Aminobutanoate + Urea  (cytosol)
   Genes: WP_018160134.1

9. 4-aminobutyrate transaminase, EC 2.6.1.19
   4-Aminobutanoate + 2-Oxoglutarate → L-Glutamate + Succinic semialdehyde  (cytosol)
   Genes: WP_018161740.1 or WP_018163356.1

10. N-acetylglutamate synthase, EC 2.3.1.1
   Acetyl-CoA + L-Glutamate → N-Acetyl-L-glutamate + Coenzyme A + H+  (cytosol)
   Genes: WP_018160569.1 or WP_018160833.1

11. Acetylglutamate kinase, EC 2.7.2.8
   N-Acetyl-L-glutamate + ATP → N-Acetyl-L-glutamyl 5-phosphate + ADP  (cytosol)
   Genes: WP_018160568.1

12. N-acetyl-g-glutamyl-phosphate reductase, EC 1.2.1.38
   N-Acetyl-L-glutamate 5-semialdehyde + Nicotinamide adenine dinucleotide phosphate + Phosphate ⇌ N-Acetyl-L-glutamyl 5-phosphate + H+ + Nicotinamide adenine dinucleotide phosphate - reduced  (cytosol)
   Genes: WP_018160570.1

13. Acetylornithine transaminase, EC 2.6.1.11
   N2-Acetyl-L-ornithine + 2-Oxoglutarate ⇌ N-Acetyl-L-glutamate 5-semialdehyde + L-Glutamate  (cytosol)
   Genes: WP_018160567.1

14. N-acetylornithine deacetylase
   N-Acetyl-L-glutamate 5-semialdehyde + H2O → Acetate + L-Glutamate 5-semialdehyde  (cytosol)
   Genes: WP_018162264.1

15. L-glutamate 5-semialdehyde dehydratase (spontaneous)
   L-Glutamate 5-semialdehyde → 1-Pyrroline-5-carboxylate + H+ + H2O  (cytosol)
   Genes: none (spontaneous)

16. 1-pyrroline-5-carboxylate dehydrogenase, EC 1.5.1.12
   1-Pyrroline-5-carboxylate + 2 H2O + Nicotinamide adenine dinucleotide → L-Glutamate + H+ + Nicotinamide adenine dinucleotide - reduced  (cytosol)
   Genes: WP_018159778.1

17. Glutamate 5-kinase, EC 2.7.2.11
   ATP + L-Glutamate → ADP + L-Glutamate 5-phosphate  (cytosol)
   Genes: WP_018161247.1

18. Glutamate-5-semialdehyde dehydrogenase, EC 1.2.1.41
   L-Glutamate 5-phosphate + H+ + Nicotinamide adenine dinucleotide phosphate - reduced → L-Glutamate 5-semialdehyde + Nicotinamide adenine dinucleotide phosphate + Phosphate  (cytosol)
   Genes: WP_018161264.1

19. Glutamate 5 semialdehyde dehydrogenase, EC 1.2.1.41
   L-Glutamate 5-phosphate + H+ + Nicotinamide adenine dinucleotide - reduced → L-Glutamate 5-semialdehyde + Nicotinamide adenine dinucleotide + Phosphate  (cytosol)
   Genes: WP_018161264.1

20. Pyrroline-5-carboxylate reductase, EC 1.5.1.2
   1-Pyrroline-5-carboxylate + 2 H+ + Nicotinamide adenine dinucleotide phosphate - reduced → Nicotinamide adenine dinucleotide phosphate + L-Proline  (cytosol)
   Genes: WP_018158723.1

21. Proline dehydrogenase, EC 1.5.99.8
   Flavin adenine dinucleotide oxidized + L-Proline → 1-Pyrroline-5-carboxylate + Flavin adenine dinucleotide reduced + H+  (cytosol)
   Genes: WP_018159777.1

22. Pyrroline-5-carboxylate reductase(nadh), EC 1.5.99.8
   1-Pyrroline-5-carboxylate + 2 H+ + Nicotinamide adenine dinucleotide - reduced → Nicotinamide adenine dinucleotide + L-Proline  (cytosol)
   Genes: WP_018158723.1

23. Gamma-hydroxybutyrate dehydrogenase (NADH), EC 1.1.1.61
   H+ + Nicotinamide adenine dinucleotide - reduced + Succinic semialdehyde ⇌ Gamma-hydroxybutyrate + Nicotinamide adenine dinucleotide  (cytosol)

24. Succinate-semialdehyde dehydrogenase (NAD), EC 1.2.1.24
   H2O + Nicotinamide adenine dinucleotide + Succinic semialdehyde → 2 H+ + Nicotinamide adenine dinucleotide - reduced + Succinate  (cytosol)
   Genes: WP_018160129.1

25. Succinate-semialdehyde dehydrogenase (NADP), EC 1.2.1.79
   H2O + Nicotinamide adenine dinucleotide phosphate + Succinic semialdehyde → 2 H+ + Nicotinamide adenine dinucleotide phosphate - reduced + Succinate  (cytosol)
   Genes: WP_018160129.1 or WP_018161389.1 or WP_018162897.1

26. Ornithine Decarboxylase, EC 4.1.1.17
   H+ + Ornithine → CO2 + Putrescine  (cytosol)
   Genes: WP_018161438.1

27. Putrescine Transaminase, EC 2.6.1.82
   2-Oxoglutarate + Putrescine → 4-Aminobutanal + L-Glutamate  (cytosol)

28. Aminobutyraldehyde dehydrogenase, EC 1.2.1.3
   4-Aminobutanal + H2O + Nicotinamide adenine dinucleotide → 4-Aminobutanoate + 2 H+ + Nicotinamide adenine dinucleotide - reduced  (cytosol)
   Genes: WP_018161728.1 or WP_018162074.1

29. Spermidine synthase, EC 2.5.1.16
   S-Adenosylmethioninamine + Putrescine → 5-Methylthioadenosine + H+ + Spermidine  (cytosol)

30. 5  methylthioadenosine phosphorylase, EC 2.4.2.28
   5-Methylthioadenosine + Phosphate → Adenine + 5-Methylthio-5-deoxy-D-ribose 1-phosphate  (cytosol)
   Genes: WP_018163486.1

31. 5-methylthioribose-1-phosphate isomerase, EC 5.3.1.23
   5-Methylthio-5-deoxy-D-ribose 1-phosphate ⇌ 5-Methylthio-5-deoxy-D-ribulose 1-phosphate  (cytosol)
   Genes: WP_018159214.1

32. 5-Methylthio-5-deoxy-D-ribulose 1-phosphate dehydratase, EC 4.2.1.109
   5-Methylthio-5-deoxy-D-ribulose 1-phosphate → H2O + 2,3-diketo-5-methylthio-1-phosphopentane  (cytosol)

33. 2 3 diketo 5 methylthio 1 phosphopentane degradation reaction
   3 H2O + 2,3-diketo-5-methylthio-1-phosphopentane → Formate + 6 H+ + Phosphate + 2-keto-4-methylthiobutyrate  (cytosol)

34. Adenosylmethionine decarboxylase, EC 4.1.1.50
   S-Adenosyl-L-methionine + H+ → S-Adenosylmethioninamine + CO2  (cytosol)
   Genes: WP_018161439.1

35. Carbamoyl-phosphate synthase (glutamine-hydrolysing), EC 6.3.5.5
   2 ATP + L-Glutamine + H2O + Bicarbonate → 2 ADP + Carbamoyl phosphate + L-Glutamate + 2 H+ + Phosphate  (cytosol)
   Genes: WP_018159592.1 or WP_081628721.1

Genes: WP_018161740.1, WP_018163356.1, WP_018161728.1, WP_018162074.1, WP_018160568.1, WP_018160569.1, WP_018160833.1, WP_018162264.1, WP_018160567.1, WP_018161439.1, WP_018160570.1, WP_018160563.1, WP_018160564.1, WP_018162179.1, WP_018159592.1, WP_081628721.1, WP_018161264.1, WP_018161247.1, WP_018160134.1, WP_018163486.1, WP_018159214.1, WP_018160566.1, WP_018161438.1, WP_018159778.1, WP_018158723.1, WP_018159777.1, WP_018160129.1, WP_018161389.1, WP_018162897.1

Subsystem: Arginine and proline metabolism